Organism: Citrobacter telavivensis. Proteins placed by automatic annotation (unreviewed entries).

Member: L-rhamnose mutarotase (EC 5.1.3.32). Genes: rhaM (GBB84_18485, A0A6L5EEH4)
  alpha-L-rhamnose = beta-L-rhamnose [RHEA:25584]

Pathway: L-rhamnose metabolism (carbohydrate metabolism) in Citrobacter telavivensis.
